4 > 6 > 7 > 1
Solanum tuberosum, MapMan bin assignment (Mercator4 v7, UniTato)

Identifier: 4.6.7.1
Parent bin: Amino acid metabolism > amino acid degradation > branched-chain amino acids

Genes assigned to this bin (7):
- Soltu.DM.02G027250
- Soltu.DM.03G005260
- Soltu.DM.04G031950
- Soltu.DM.04G031960
- Soltu.DM.07G010840
- Soltu.DM.12G006340
- Soltu.DM.12G006350
